DUMP biosynthesis in Cytobacillus depressus

Class: Pyrimidine metabolism. Proteins placed by automatic annotation (unreviewed entries).

Sub-pathway: dUMP from dCTP
Step 1 of 1: dCTP deaminase (dUMP-forming) (EC 3.5.4.30). Genes: dcd (F7731_09535, A0A6L3V6F7)
  dCTP + 2 H2O = dUMP + NH4(+) + diphosphate [RHEA:19205]
